Organism: Tarenaya hassleriana
Source: PlantRegMap
Method: promoter scan with the factor's binding motif, no further support

Genes with the motif in their promoter (460):
LOC104798380, LOC104798487, LOC104798573, LOC104798594, LOC104798660, LOC104798855, LOC104798935, LOC104798998, LOC104799221, LOC104799630, LOC104799648, LOC104799661, LOC104799664, LOC104799741, LOC104799781, LOC104799858, LOC104799898, LOC104799931, LOC104799935, LOC104799985, LOC104800058, LOC104800088, LOC104800098, LOC104800125, LOC104800175,
LOC104800231, LOC104800253, LOC104800303, LOC104800330, LOC104800472, LOC104800474, LOC104800626, LOC104800736, LOC104800737, LOC104800742, LOC104800749, LOC104800769, LOC104800805, LOC104800875, LOC104800876, LOC104801072, LOC104801132, LOC104801277, LOC104801329, LOC104801392, LOC104801407, LOC104801487, LOC104801555, LOC104801592, LOC104801780,
LOC104801810, LOC104801881, LOC104801892, LOC104801921, LOC104802013, LOC104802031, LOC104802067, LOC104802109, LOC104802110, LOC104802217, LOC104802255, LOC104802481, LOC104802482, LOC104802491, LOC104802531, LOC104802640, LOC104802691, LOC104802705, LOC104803006, LOC104803041, LOC104803093, LOC104803161, LOC104803243, LOC104803344, LOC104803407,
LOC104803413, LOC104803441, LOC104803449, LOC104803502, LOC104803692, LOC104803706, LOC104803852, LOC104803871, LOC104803938, LOC104803986, LOC104804045, LOC104804108, LOC104804109, LOC104804256, LOC104804349, LOC104804350, LOC104804374, LOC104804376, LOC104804496, LOC104804511, LOC104804587, LOC104804816, LOC104804851, LOC104804869, LOC104804883,
LOC104805046, LOC104805097, LOC104805294, LOC104805298, LOC104805385, LOC104805429, LOC104805661, LOC104805807, LOC104805915, LOC104805935, LOC104806011, LOC104806246, LOC104806319, LOC104806672, LOC104806778, LOC104806799, LOC104806892, LOC104806897, LOC104806930, LOC104806932, LOC104806935, LOC104806936, LOC104807006, LOC104807044, LOC104807118,
LOC104807146, LOC104807230, LOC104807238, LOC104807344, LOC104807384, LOC104807496, LOC104807503, LOC104807576, LOC104807741, LOC104807759, LOC104807765, LOC104807784, LOC104807819, LOC104807904, LOC104807955, LOC104807959, LOC104807960, LOC104807989, LOC104808118, LOC104808155, LOC104808165, LOC104808195, LOC104808201, LOC104808208, LOC104808244,
LOC104808341, LOC104808366, LOC104808370, LOC104808433, LOC104808544, LOC104808561, LOC104808563, LOC104808576, LOC104808667, LOC104808731, LOC104808752, LOC104808754, LOC104808840, LOC104809111, LOC104809229, LOC104809238, LOC104809321, LOC104809322, LOC104809411, LOC104809530, LOC104809584, LOC104809589, LOC104809649, LOC104809678, LOC104809751,
LOC104809867, LOC104809940, LOC104809975, LOC104810186, LOC104810225, LOC104810450, LOC104810507, LOC104810567, LOC104810661, LOC104810662, LOC104810685, LOC104810814, LOC104810898, LOC104811109, LOC104811134, LOC104811158, LOC104811241, LOC104811312, LOC104811485, LOC104811607, LOC104811614, LOC104811803, LOC104811884, LOC104811885, LOC104811935,
LOC104811986, LOC104812060, LOC104812091, LOC104812092, LOC104812112, LOC104812278, LOC104812282, LOC104812303, LOC104812371, LOC104812374, LOC104812450, LOC104812471, LOC104812472, LOC104812491, LOC104812588, LOC104812634, LOC104812648, LOC104812758, LOC104812826, LOC104812860, LOC104813182, LOC104813241, LOC104813370, LOC104813447, LOC104813453,
LOC104813669, LOC104813776, LOC104813838, LOC104814005, LOC104814008, LOC104814072, LOC104814145, LOC104814148, LOC104814150, LOC104814373, LOC104814467, LOC104814474, LOC104814534, LOC104814540, LOC104814541, LOC104814581, LOC104814606, LOC104814648, LOC104814705, LOC104814706, LOC104814719, LOC104814733, LOC104814767, LOC104814794, LOC104814824,
LOC104814939, LOC104815030, LOC104815078, LOC104815120, LOC104815165, LOC104815180, LOC104815187, LOC104815198, LOC104815248, LOC104815322, LOC104815333, LOC104815406, LOC104815435, LOC104815462, LOC104815743, LOC104815747, LOC104815824, LOC104816117, LOC104816313, LOC104816314, LOC104816324, LOC104816402, LOC104816474, LOC104816720, LOC104816772,
LOC104816786, LOC104816876, LOC104816895, LOC104816896, LOC104816992, LOC104817042, LOC104817093, LOC104817121, LOC104817137, LOC104817152, LOC104817169, LOC104817184, LOC104817247, LOC104817285, LOC104817303, LOC104817305, LOC104817341, LOC104817504, LOC104817552, LOC104817617, LOC104817624, LOC104817751, LOC104817763, LOC104817800, LOC104817828,
LOC104817832, LOC104817881, LOC104818104, LOC104818144, LOC104818152, LOC104818195, LOC104818232, LOC104818440, LOC104818469, LOC104818471, LOC104818472, LOC104818691, LOC104818776, LOC104819029, LOC104819061, LOC104819062, LOC104819109, LOC104819119, LOC104819243, LOC104819294, LOC104819339, LOC104819497, LOC104819619, LOC104819627, LOC104819641,
LOC104819643, LOC104819764, LOC104819846, LOC104819911, LOC104819946, LOC104820082, LOC104820127, LOC104820164, LOC104820216, LOC104820357, LOC104820436, LOC104820480, LOC104820534, LOC104820586, LOC104820686, LOC104820694, LOC104820783, LOC104820784, LOC104820878, LOC104820880, LOC104820904, LOC104820984, LOC104821002, LOC104821139, LOC104821342,
LOC104821428, LOC104821527, LOC104821563, LOC104821597, LOC104821919, LOC104821975, LOC104822061, LOC104822140, LOC104822156, LOC104822281, LOC104822283, LOC104822391, LOC104822434, LOC104822447, LOC104822466, LOC104822477, LOC104822496, LOC104822588, LOC104822595, LOC104822614, LOC104822742, LOC104822789, LOC104822806, LOC104822899, LOC104822905,
LOC104822952, LOC104823010, LOC104823059, LOC104823067, LOC104823117, LOC104823147, LOC104823220, LOC104823245, LOC104823361, LOC104823368, LOC104823475, LOC104823579, LOC104823719, LOC104823984, LOC104824030, LOC104824043, LOC104824051, LOC104824087, LOC104824120, LOC104824153, LOC104824179, LOC104824304, LOC104824331, LOC104824388, LOC104824460,
LOC104824471, LOC104824571, LOC104824584, LOC104824707, LOC104824709, LOC104824750, LOC104824888, LOC104825063, LOC104825094, LOC104825104, LOC104825214, LOC104825222, LOC104825298, LOC104825340, LOC104825354, LOC104825419, LOC104825447, LOC104825520, LOC104825524, LOC104825538, LOC104825593, LOC104825598, LOC104825672, LOC104825703, LOC104825719,
LOC104825736, LOC104825742, LOC104825764, LOC104825804, LOC104825849, LOC104825915, LOC104826062, LOC104826167, LOC104826188, LOC104826249, LOC104826321, LOC104826380, LOC104826413, LOC104826422, LOC104826630, LOC104826868, LOC104826872, LOC104827202, LOC104827209, LOC104827245, LOC104827322, LOC104827329, LOC104827333, LOC104827360, LOC104827425,
LOC104827442, LOC104827450, LOC104827531, LOC104827574, TRNAG-GCC, TRNAL-CAA, TRNAL-CAG, TRNAR-UCU, TRNAS-AGA, TRNAS-UGA

Regulon: LOC104803997 targets
Product: uncharacterized LOC104803997
